A pathway in Gallus gallus.

How the pathway is wired (the order is not curated; it follows the arrows of the diagram):
1. WNT leads to Frizzled
2. Frizzled leads to (APC, AXIN1, CTNNB1)
3. (APC, AXIN1, CTNNB1) leads to vesicle
4. (TGFB1, TGFB2, TGFB3) leads to (TGFBR1, TGFBR2, TGFBR3)
5. (TGFBR1, TGFBR2, TGFBR3) leads to (SMAD4, SMAD2Z, SMAD3)
6. (SMAD4, SMAD2Z, SMAD3) leads to vesicle
7. HGF leads to MET
8. MET leads to (H-RAS, N-RAS, KRAS)
9. (H-RAS, N-RAS, KRAS) leads to RAF1
10. RAF1 leads to MAPK
11. MAPK leads to vesicle
12. RTK ligand leads to RTK
13. RTK leads to PIK3R5
14. PIK3R5 leads to AKT1
15. AKT1 leads to vesicle
16. vesicle leads to EGFRvIII; Exosome; Mutant KRAS (WNT3A, WNT5A, ERBB2, EGFR, MFGE8, TSPAN8, DKK4, TGFA, TGFB1, PROM1, AKT1 {P}, MTOR {P})

Members (30): SMAD4, SMAD2Z, SMAD3, WNT3A, WNT5A, ERBB2, EGFR, MFGE8, TSPAN8, DKK4, TGFA, TGFB1, PROM1, AKT1, MTOR, HGF, MET, PIK3R5, H-RAS, N-RAS, KRAS, RAF1, TGFBR1, TGFBR2, TGFBR3, TGFB2, TGFB3, APC, AXIN1, CTNNB1

Pathway name: Extracellular vesicle-mediated signaling in recipient cells
Organism: Gallus gallus. WikiPathways WP2870.
This pathway was inferred from Homo sapiens pathway WP2870.gpml (WP2870_r106411) with a 85.0% conversion rate.
Classified as: nervous system disease; cancer; signaling pathway

Protein sorting during formation of multivesicular bodies results in packaging of key molecules in exosomes. Exosomes bound-signaling ligands once released from host cells interacts with the receptors on the recipient cells to induce downstream signaling cascades pivotal in the initiation and progression of cancer. This horizontal transfer of proteomic content of exosomes can mediate signaling pathways including Wnt, PI3K and TGF-beta in recipient cells.

Proteins on this pathway have targeted assays available via the [https://assays.cancer.gov/available_assays?wp_id=WP2870 CPTAC Assay Portal]

Diagram labels: Host cell; Multivesicular bodies; Packaging of proteins; Recipient cell; Exosome mediated signal transduction
References:
- Gangoda L et al. (2014) Extracellular vesicles including exosomes are mediators of signal transduction: Are they protective or pathogenic? Proteomics. PMID 25307053